(R)-pantothenate biosynthesis in Streptosporangium roseum DSM 43021

Class: Cofactor biosynthesis. Proteins placed by automatic annotation (unreviewed entries).

Sub-pathway: (R)-pantoate from 3-methyl-2-oxobutanoate
Step 1 of 2: 3-methyl-2-oxobutanoate hydroxymethyltransferase (EC 2.1.2.11). Genes: panB (Sros_2590, D2B380)
  (6R)-5,10-methylene-5,6,7,8-tetrahydrofolate + 3-methyl-2-oxobutanoate + H2O = 2-dehydropantoate + (6S)-5,6,7,8-tetrahydrofolate [RHEA:11824]

Sub-pathway: beta-alanine from L-aspartate
Step 1 of 1: aspartate 1-decarboxylase (EC 4.1.1.11). Genes: panD (Sros_9159, D2BB15)
  L-aspartate + H(+) = beta-alanine + CO2 [RHEA:19497]

Sub-pathway: (R)-pantothenate from (R)-pantoate and beta-alanine
Step 1 of 1: pantoate--beta-alanine ligase (AMP-forming) (EC 6.3.2.1). Genes: panC (Sros_9160, D2BB16)
  (R)-pantoate + beta-alanine + ATP = (R)-pantothenate + AMP + diphosphate + H(+) [RHEA:10912]
